Organism: Opitutaceae bacterium TAV5, genome GCA_000242935.3 (Verrucomicrobiota); 9 of 9 orthologous groups of one pathway present.

- LpxA, Acyl-[acyl carrier protein]--UDP-N-acetylglucosamine O-acyltransferase (COG1043; EC 2.3.1.129): OPIT5_09425 (AHF90388.1, 258 aa), OPIT5_27980 (AHF93468.1, 248 aa)
  a (3R)-hydroxyacyl-[ACP] + UDP-N-acetyl-alpha-D-glucosamine = a UDP-3-O-[(3R)-3-hydroxyacyl]-N-acetyl-alpha-D-glucosamine + holo-[ACP]
- LpxC, UDP-3-O-acyl-N-acetylglucosamine deacetylase (COG0774; EC 3.5.1.108): OPIT5_09420 (AHF90387.1, 445 aa)
  a UDP-3-O-[(3R)-3-hydroxyacyl]-N-acetyl-alpha-D-glucosamine + H2O = a UDP-3-O-[(3R)-3-hydroxyacyl]-alpha-D-glucosamine + acetate
- LpxD, UDP-3-O-[3-hydroxymyristoyl] glucosamine N-acyltransferase (COG1044; EC 2.3.1.191): OPIT5_30130 (AHF93791.1, 349 aa)
  a UDP-3-O-[(3R)-3-hydroxyacyl]-alpha-D-glucosamine + a (3R)-hydroxyacyl-[ACP] = a UDP-2-N,3-O-bis[(3R)-3-hydroxyacyl]-alpha-D-glucosamine + holo-[ACP] + H(+)
- LpxB, Lipid A disaccharide synthetase (COG0763; EC 2.4.1.182): OPIT5_14420 (AHF91230.1, 401 aa)
  a lipid X + a UDP-2-N,3-O-bis[(3R)-3-hydroxyacyl]-alpha-D-glucosamine = a lipid A disaccharide + UDP + H(+)
- LpxK, Tetraacyldisaccharide-1-P 4'-kinase (Lipid A 4'-kinase) (COG1663; EC 2.7.1.130): OPIT5_07775 (AHF90139.1, 411 aa)
  a lipid A disaccharide + ATP = a lipid IVA + ADP + H(+)
- KdsA, 3-deoxy-D-manno-octulosonic acid (KDO) 8-phosphate synthase (COG2877; EC 2.5.1.55): OPIT5_09340 (AHF90374.1, 264 aa)
  D-arabinose 5-phosphate + phosphoenolpyruvate + H2O = 3-deoxy-alpha-D-manno-2-octulosonate-8-phosphate + phosphate
- KdsB, CMP-2-keto-3-deoxyoctulosonic acid synthetase (COG1212; EC 2.7.7.38): OPIT5_28800 (AHF93597.1, 251 aa)
  3-deoxy-alpha-D-manno-oct-2-ulosonate + CTP = CMP-3-deoxy-beta-D-manno-octulosonate + diphosphate
- KdtA, 3-deoxy-D-manno-octulosonic-acid transferase (COG1519; EC 2.4.99.12;EC 2.4.99.13): OPIT5_30545 (AHF93865.1, 431 aa)
  a lipid IVA + CMP-3-deoxy-beta-D-manno-octulosonate = an alpha-Kdo-(2->6)-lipid IVA + CMP + H(+); an alpha-Kdo-(2->6)-lipid IVA + CMP-3-deoxy-beta-D-manno-octulosonate = an alpha-Kdo-(2->4)-alpha-Kdo-(2->6)-lipid IVA + CMP + H(+)
- LpxP, Palmitoleoyl-ACP: Kdo2-lipid-IV acyltransferase (COG1560; EC 2.3.1.242): OPIT5_16920 (AHF91645.1, 448 aa)
  (9Z)-hexadecenoyl-[ACP] + alpha-Kdo-(2->4)-alpha-Kdo-(2->6)-lipid IVA (E. coli) = (9Z)-hexadecenoyl-(Kdo)2-lipid IVA (E. coli) + holo-[ACP]

Pathway or system: Lipid A biosynthesis.
